Organism: Streptomyces buecherae. Proteins placed by automatic annotation (unreviewed entries).

Sub-pathway: 4-amino-2-methyl-5-diphosphomethylpyrimidine from 5-amino-1-(5-phospho-D-ribosyl)imidazole
Step 2 of 3: hydroxymethylpyrimidine kinase (EC 2.7.1.49); phosphooxymethylpyrimidine kinase (EC 2.7.4.7). Genes: thiD (HUT08_27255, A0A7H8NDU5)
  4-amino-5-hydroxymethyl-2-methylpyrimidine + ATP = 4-amino-2-methyl-5-(phosphooxymethyl)pyrimidine + ADP + H(+) [RHEA:23096]
  4-amino-2-methyl-5-(phosphooxymethyl)pyrimidine + ATP = 4-amino-2-methyl-5-(diphosphooxymethyl)pyrimidine + ADP [RHEA:19893]

Sub-pathway: thiamine phosphate from 4-amino-2-methyl-5-diphosphomethylpyrimidine and 4-methyl-5-(2-phosphoethyl)-thiazole
Step 1 of 1: thiamine phosphate synthase (EC 2.5.1.3). Genes: thiE (HUT08_07580, A0A7H8N4P8)
  2-(2-carboxy-4-methylthiazol-5-yl)ethyl phosphate + 4-amino-2-methyl-5-(diphosphooxymethyl)pyrimidine + 2 H(+) = thiamine phosphate + CO2 + diphosphate [RHEA:47848]
  4-methyl-5-(2-phosphooxyethyl)-thiazole + 4-amino-2-methyl-5-(diphosphooxymethyl)pyrimidine + H(+) = thiamine phosphate + diphosphate [RHEA:22328]
  2-[(2R,5Z)-2-carboxy-4-methylthiazol-5(2H)-ylidene]ethyl phosphate + 4-amino-2-methyl-5-(diphosphooxymethyl)pyrimidine + 2 H(+) = thiamine phosphate + CO2 + diphosphate [RHEA:47844]

Sub-pathway: thiamine diphosphate from thiamine phosphate
Step 1 of 1: thiamine-phosphate kinase (EC 2.7.4.16). Genes: thiL (HUT08_27250, A0A7H8NDR6)
  thiamine phosphate + ATP = thiamine diphosphate + ADP [RHEA:15913]

Not placed at a step:
Member: glycine oxidase (EC 1.4.3.19). Genes: thiO (HUT08_07595, A0A7H8NJ13)
  glycine + O2 + H2O = glyoxylate + H2O2 + NH4(+) [RHEA:11532]
Member: phosphomethylpyrimidine synthase (EC 4.1.99.17). Genes: thiC (HUT08_18160, A0A7H8NJN9)
  5-amino-1-(5-phospho-beta-D-ribosyl)imidazole + S-adenosyl-L-methionine = 4-amino-2-methyl-5-(phosphooxymethyl)pyrimidine + CO + 5'-deoxyadenosine + formate + L-methionine + 3 H(+) [RHEA:24840]
Member: thiazole synthase (EC 2.8.1.10). Genes: thiG (HUT08_07605, A0A7H8NID5)
  [ThiS sulfur-carrier protein]-C-terminal-Gly-aminoethanethioate + 2-iminoacetate + 1-deoxy-D-xylulose 5-phosphate = [ThiS sulfur-carrier protein]-C-terminal Gly-Gly + 2-[(2R,5Z)-2-carboxy-4-methylthiazol-5(2H)-ylidene]ethyl phosphate + 2 H2O + H(+) [RHEA:26297]

Pathway: thiamine diphosphate biosynthesis (cofactor biosynthesis) in Streptomyces buecherae.
